Organism: Homo sapiens
Evidence: text mining, prediction, high-throughput screens or automatic expansion of pathway diagrams; not curated as such by hand

Text-mined or predicted regulation:
1. Transcription factors without a cited paper, each regulates transcription of [this gene product]: CTCF, E2F1, ETS1, FOXA1, GATA2, GATA3, PRDM14, RUNX1, SPI1, STAT1 [PAZAR, DoRothEA confidence D]; KLF3, PCGF2 [ReMap, DoRothEA confidence D]

Target: HOPX
Identifier: Q9BPY8
Protein name: Homeodomain-only protein